EMBL GEMs Lactobacillus hordei DSM 19519: genome-scale metabolic model of Lactobacillus hordei DSM 19519
Built automatically with CarveMe from the RefSeq genome (Machado et al. 2018, PMID 30192979).

The model has 1254 reactions, 913 metabolites and 472 genes. Metabolites by compartment: cytosol 647, extracellular space 146, periplasm 120.
The model file names no subsystems; reactions are grouped by the subsystem or pathway that their identifiers have in BiGG, VMH, KEGG or MetaCyc, so a group may be only a fragment of its pathway.

Subsystems (reactions, genes):
- Exchange and demand reactions: 146, 0
- Cell Envelope Biosynthesis: 109, 33
- Transport: 84, 71
- Nucleotide Salvage Pathway: 80, 40
- Glycerophospholipid metabolism: 80, 7
- Transport, Inner Membrane: 78, 31
- Cofactor and Prosthetic Group Biosynthesis: 66, 47
- Transport, Outer Membrane Porin: 65, 2
- Alternate Carbon Metabolism: 63, 41
- Transport, extracellular: 36, 17
- Membrane Lipid Metabolism: 27, 12
- Arginine and proline metabolism: 25, 15
- Purine and Pyrimidine Biosynthesis: 21, 20
- Methionine Metabolism: 21, 14
- Glycolysis / Gluconeogenesis: 21, 25
- Inorganic Ion Transport and Metabolism: 21, 9
- Amino acids and related molecules: 15, 12
- Valine, leucine, and isoleucine metabolism: 13, 7
- Reactions with no subsystem: 13, 9
- Threonine and Lysine Metabolism: 13, 12
- Pyruvate metabolism: 12, 10
- Folate Metabolism: 11, 5
- Cysteine Metabolism: 10, 12
- Histidine metabolism: 10, 11
- Nucleotides and nucleic acids: 9, 6
- Carbohydrates and related molecules: 9, 6
- Oxidative Phosphorylation: 9, 11
- Tyrosine, Tryptophan, and Phenylalanine Metabolism: 9, 8
- Glycine and Serine Metabolism: 9, 9
- Pentose phosphate pathway: 9, 7
- Transport, Outer Membrane: 7, 2
- Citric Acid Cycle: 7, 7
- Alanine and Aspartate Metabolism: 6, 7
- Lysine metabolism: 6, 3
- Sterol Biosynthesis: 6, 3
- Murein Recycling: 5, 2
- Butanoate metabolism: 5, 3
- Nitrogen metabolism: 5, 0
- Tyrosine metabolism: 4, 0
- Methylglyoxal Metabolism: 4, 5
- Aromatic Compound degradation: 4, 0
- Murein Biosynthesis: 4, 3
- NAD Metabolism: 4, 2
- Lipopolysaccharide Biosynthesis / Recycling: 4, 0
- Nucleotide Metabolism: 3, 3
- Redox Metabolism: 3, 1
- Membrane bioenergetics: 3, 4
- Purine metabolism: 3, 2
- Pyrimidine metabolism: 3, 2
- Valine, leucine and isoleucine degradation: 3, 0
- Fatty Acid Metabolism: 3, 0
- Anaplerotic Reactions: 3, 4
- Glycerolipid metabolism: 2, 2
- Starch and sucrose metabolism: 2, 2
- Folate biosynthesis: 2, 0
- Polyprenyl Metabolism: 2, 1
- Galactose metabolism: 2, 0
- Glutamate metabolism: 2, 3
- Sulfur metabolism: 2, 0
- Biomass and maintenance functions: 2, 3
- Amino Acid Metabolism: 2, 2
- TCA cycle: 2, 2
- Gluconeogenesis: 2, 0
- Glycine, serine, alanine, and threonine metabolism: 2, 1
- Ubiquinone and other terpenoid-quinone biosynthesis: 1, 1
- Benzoate degradation: 1, 0
- Urea cycle and metabolism of amino groups: 1, 0
- Carbohydrate Metabolism: 1, 1
- Lipids: 1, 0
- Pyruvate Met: 1, 1
- Nucleotides: 1, 1
- Alternate Carbon and Nitrogen source, Amines and Polyamines Metabolism: 1, 0
- Cellulose Metabolism: 1, 0
- Other Amino Acid Metabolism: 1, 1
- Phenylacetyl-CoA pathway: 1, 0
- Fatty Acid Degradation: 1, 1
- Fatty acid activation: 1, 1
- Fructose and mannose metabolism: 1, 1
- Phosphate and sulfur: 1, 0
- Glycine, serine and threonine metabolism: 1, 0
- One carbon pool by folate: 1, 0
- Glyoxylate Metabolism: 1, 1
- Glyoxylate and dicarboxylate metabolism: 1, 1
- Glutathione metabolism: 1, 1
- Putative Transporters: 1, 0
- Energy Metabolism: 1, 0
- Central Metabolism: 1, 1
- ATP-driven transport: 1, 1
- Inositol phosphate metabolism: 1, 0
- Wood Ljungadhl Pathway: 1, 0
- Nicotinate and nicotinamide metabolism: 1, 2
- Other: 1, 0
- Phenylalanine metabolism: 1, 0
- Respiration: 1, 1
- Vitamins and Cofactor Biosynthesis: 1, 1
- Pyridoxine Metabolism: 1, 0
- Raffinose Metabolism: 1, 2
- Alternate Carbon source: 1, 1
- Pentose and glucuronate interconversions: 1, 0
- Glycogen and sucrose metabolism: 1, 0
- Cell wall biosynthesis: 1, 0
- Lipopolysaccharide biosynthesis: 1, 1
- Tryptophan metabolism: 1, 2
- Aminosugar metabolism: 1, 1
- Aromatic Compounds Degradation, Toluene Pathway: 1, 0

Biomass reaction Biomass reaction: 0.000215957 10-Formyltetrahydrofolate + 0.497466 L-Alanine + 0.000215957 S-Adenosyl-L-methionine + 0.286451 L-Arginine + 0.233442 L-Asparagine + 0.233442 L-Aspartate + 52.4155 ATP + 0.00504062 Calcium + 0.00504062 Chloride + 0.000557809 Coenzyme A + 9.68419e-05 Co2+ + 0.129292 CTP + 0.000686609 Cu2+ + 0.0886878 L-Cysteine + 0.0253397 DATP + 0.0261638 DCTP + 0.0261638 DGTP + 0.0253397 DTTP + 0.000215957 Flavin adenine dinucleotide oxidized + 0.00650293 Fe2+ + 0.00756142 Fe3+ + 0.254849 L-Glutamine + 0.254849 L-Glutamate + 0.59329 Glycine + 0.208303 GTP + 47.0666 H2O + 0.0917461 L-Histidine + 0.281354 L-Isoleucine + 0.189029 Potassium + 0.436303 L-Leucine + 0.332324 L-Lysine + 0.148832 L-Methionine + 0.00840103 Magnesium + 0.000215957 5,10-Methylenetetrahydrofolate + 0.000669178 Mn2+ + 9.68419e-05 Menaquinol 8 + 0.00177318 Nicotinamide adenine dinucleotide + 0.000432883 Nicotinamide adenine dinucleotide phosphate + 0.179414 L-Phenylalanine + 0.214074 L-Proline + 0.000215957 Pyridoxal 5'-phosphate + 0.000215957 Riboflavin + 0.208977 L-Serine + 0.004201 Sulfate + 0.000215957 5,6,7,8-Tetrahydrofolate + 0.000215957 Thiamine diphosphate + 0.245675 L-Threonine + 0.0550478 L-Tryptophan + 0.133541 L-Tyrosine + 0.0968419 Undecaprenyl-diphospho-N-acetylmuramoyl-(N-acetylglucosamine)-L-ala-D-glu-meso-2,6-diaminopimeloyl-D-ala-D-ala + 0.139553 UTP + 0.409798 L-Valine + 0.000330231 Zinc => 52.2462 ADP + 52.2462 H+ + 52.242 Phosphate + 0.749462 Diphosphate